One subsystem of AGORA2 Lachnospiraceae nov ERR1204066, a genome-scale metabolic model of Lachnospiraceae nov ERR1204066, version 2.01: 21 reactions and 23 genes.
Reactions are grouped by the subsystem they have in other AGORA2 strains.

reaction | equation | compartment | EC | gene rule | PMID
Enolase | D-Glycerate 2-phosphate <-> H2O + Phosphoenolpyruvate | cytoplasm | 4.2.1.11 | ERR1204066.contigs.RAST.CDS.238 or ERR1204066.contigs.RAST.CDS.2594 | -
Pyruvate Kinase | ADP + H+ + Phosphoenolpyruvate -> ATP + Pyruvate | cytoplasm | 2.7.1.40 | ERR1204066.contigs.RAST.CDS.1118 | -
L-Lactate Dehydrogenase | L-lactate + NAD+ <-> H+ + NADH + Pyruvate | cytoplasm | 1.1.1.27 | ERR1204066.contigs.RAST.CDS.2495 or ERR1204066.contigs.RAST.CDS.1459 | -
Pyruvate,phosphate dikinase. | ATP + phosphate + Pyruvate -> AMP + H+ + Phosphoenolpyruvate + Diphosphate | cytoplasm | 2.7.9.1 | ERR1204066.contigs.RAST.CDS.2417 | -
phosphoenolpyruvate synthase | ATP + H2O + Pyruvate -> AMP + 2 H+ + Phosphoenolpyruvate + phosphate | cytoplasm | 2.7.9.2 | ERR1204066.contigs.RAST.CDS.881 | -
fructose-1-phosphate kinase | ATP + D-Fructose 1-phosphate -> ADP + D-Fructose 1,6-bisphosphate + H+ | cytoplasm | 2.7.1.56 | ERR1204066.contigs.RAST.CDS.2394 and unknown gene | -
Fructose-Bisphosphate Aldolase | D-Fructose 1,6-bisphosphate <-> Dihydroxyacetone phosphate + Glyceraldehyde 3-phosphate | cytoplasm | 4.1.2.13 | ERR1204066.contigs.RAST.CDS.63 | -
Triose-Phosphate Isomerase | Dihydroxyacetone phosphate <-> Glyceraldehyde 3-phosphate | cytoplasm | 5.3.1.1 | ERR1204066.contigs.RAST.CDS.2590 | -
Glyceraldehyde-3-Phosphate Dehydrogenase | Glyceraldehyde 3-phosphate + NAD+ + phosphate <-> 3-Phospho-D-glyceroyl phosphate + H+ + NADH | cytoplasm | 1.2.1.12, 1.2.1.59 | ERR1204066.contigs.RAST.CDS.2588 | -
Acylphosphatase | 3-Phospho-D-glyceroyl phosphate + H2O -> 3-Phospho-D-glycerate + H+ + phosphate | cytoplasm | 3.6.1.7 | ERR1204066.contigs.RAST.CDS.2455 | -
Phosphoglycerate Kinase | 3-Phospho-D-glycerate + ATP <-> 3-Phospho-D-glyceroyl phosphate + ADP | cytoplasm | 2.7.2.3 | ERR1204066.contigs.RAST.CDS.2589 | -
Phosphoglycerate Mutase | D-Glycerate 2-phosphate <-> 3-Phospho-D-glycerate | cytoplasm | 5.4.2.1, 5.4.2.11, 5.4.2.12 | ERR1204066.contigs.RAST.CDS.981 or ERR1204066.contigs.RAST.CDS.2592 | -
aldose 1-epimerase (glucose), reversible | beta D-glucose <-> D-glucose | cytoplasm | 5.1.3.3 | ERR1204066.contigs.RAST.CDS.1563 | -
Hexokinase (D-Glucose:ATP) | ATP + D-glucose -> ADP + D-Glucose 6-phosphate + H+ | cytoplasm | 2.7.1.1, 2.7.1.2 | ERR1204066.contigs.RAST.CDS.1002 or ERR1204066.contigs.RAST.CDS.1139 | -
alpha-D-Glucose 6-phosphate ketol-isomerase | D-Glucose 6-phosphate <-> beta-D-glucose 6-phosphate | cytoplasm | 5.3.1.9 | ERR1204066.contigs.RAST.CDS.2323 | -
beta-D-Glucose 6-phosphate ketol-isomerase | beta-D-glucose 6-phosphate <-> D-Fructose 6-phosphate | cytoplasm | 5.3.1.9 | ERR1204066.contigs.RAST.CDS.2323 | -
Phosphofructokinase | ATP + D-Fructose 6-phosphate -> ADP + D-Fructose 1,6-bisphosphate + H+ | cytoplasm | 2.7.1.11 | ERR1204066.contigs.RAST.CDS.347 or ERR1204066.contigs.RAST.CDS.62 | -
Glucose-6-Phosphate Isomerase | D-Glucose 6-phosphate <-> D-Fructose 6-phosphate | cytoplasm | 5.3.1.9 | ERR1204066.contigs.RAST.CDS.2323 | -
glucose-1-phosphate adenylyltransferase | ATP + D-Glucose 1-phosphate + H+ -> ADP alpha-D-glucoside(2-) + Diphosphate | cytoplasm | 2.7.7.27 | unknown gene and (ERR1204066.contigs.RAST.CDS.1709 or ERR1204066.contigs.RAST.CDS.1710) | -
ATPD-glucose 6-phosphotransferase | ATP + beta D-glucose -> ADP + beta-D-glucose 6-phosphate + H+ | cytoplasm | 2.7.1.1 | ERR1204066.contigs.RAST.CDS.1139 or ERR1204066.contigs.RAST.CDS.1002 | -
Phosphofructokinase | ATP + D-Tagatose 6-phosphate -> ADP + H+ + D-Tagatose 1,6-biphosphate | cytoplasm | 2.7.1.11 | (ERR1204066.contigs.RAST.CDS.2394 and unknown gene) or ERR1204066.contigs.RAST.CDS.347 or ERR1204066.contigs.RAST.CDS.62 | -

Genes: ERR1204066.contigs.RAST.CDS.2455, ERR1204066.contigs.RAST.CDS.238, ERR1204066.contigs.RAST.CDS.2594, ERR1204066.contigs.RAST.CDS.63, ERR1204066.contigs.RAST.CDS.2394, ERR1204066.contigs.RAST.CDS.2323, ERR1204066.contigs.RAST.CDS.1563, ERR1204066.contigs.RAST.CDS.2588, ERR1204066.contigs.RAST.CDS.1709, ERR1204066.contigs.RAST.CDS.1710, ERR1204066.contigs.RAST.CDS.1002, ERR1204066.contigs.RAST.CDS.1139, ERR1204066.contigs.RAST.CDS.2495, ERR1204066.contigs.RAST.CDS.1459, ERR1204066.contigs.RAST.CDS.347, ERR1204066.contigs.RAST.CDS.62, ERR1204066.contigs.RAST.CDS.2589, ERR1204066.contigs.RAST.CDS.981, ERR1204066.contigs.RAST.CDS.2592, ERR1204066.contigs.RAST.CDS.2417, ERR1204066.contigs.RAST.CDS.881, ERR1204066.contigs.RAST.CDS.1118, ERR1204066.contigs.RAST.CDS.2590

Subsystem: Glycolysis/gluconeogenesis